Organism: Oryza alta
Source: MapMan bin assignment (PLAZA 5.0)

Genes assigned to this bin (2):
- GWHGAZTO012467
- GWHGAZTO064508

MapMan bin: Secondary metabolism > terpenoids > carotenoid biosynthesis > carotenes > carotenoid isomerase (CrtISO)
Identifier: 9.1.6.1.7
Parent bin: Secondary metabolism > terpenoids > carotenoid biosynthesis > carotenes
